# Phytohormone action > abscisic acid > transport

Organism: Solanum tuberosum
Source: MapMan bin assignment (Mercator4 v7, UniTato)

10 > 1 > 4 > 1 (4):
Soltu.DM.05G006420, Soltu.DM.03G027150, Soltu.DM.05G006410, Soltu.DM.04G001100

10 > 1 > 4 > 2 (2):
- Soltu.DM.02G021680
- Soltu.DM.06G032240

10 > 1 > 4 > 3 (1):
- Soltu.DM.11G011430

Phytohormone action > abscisic acid > transport > abscisic acid transporter *(PM1) (3):
- Soltu.DM.02G025630
- Soltu.DM.05G023160
- Soltu.DM.09G027510

Identifier: 10.1.4
Parent bin: Phytohormone action > abscisic acid
Child terms with annotated genes: 10 > 1 > 4 > 1 (4); 10 > 1 > 4 > 2 (2); 10 > 1 > 4 > 3 (1); Phytohormone action > abscisic acid > transport > abscisic acid transporter *(PM1) (3)
